Ubiquinone biosynthesis in Cupriavidus lacunae

Class: Cofactor biosynthesis. Proteins placed by automatic annotation (unreviewed entries).

Member: chorismate lyase (EC 4.1.3.40). Genes: ubiC (DN412_29355, A0A370NMH1)
  chorismate = 4-hydroxybenzoate + pyruvate [RHEA:16505]
Member: 4-hydroxybenzoate polyprenyltransferase (EC 2.5.1.39). Genes: ubiA (DN412_01900, A0A370P380)
  all-trans-octaprenyl diphosphate + 4-hydroxybenzoate = 4-hydroxy-3-(all-trans-octaprenyl)benzoate + diphosphate [RHEA:27782]
Member: 2-methoxy-6-polyprenyl-1,4-benzoquinol methylase (EC 2.1.1.201); demethylmenaquinone methyltransferase (EC 2.1.1.163). Genes: ubiE (DN412_04115, A0A370P149)
  a 2-methoxy-6-(all-trans-polyprenyl)benzene-1,4-diol + S-adenosyl-L-methionine = a 5-methoxy-2-methyl-3-(all-trans-polyprenyl)benzene-1,4-diol + S-adenosyl-L-homocysteine + H(+) [RHEA:28286]
  a 2-demethylmenaquinol + S-adenosyl-L-methionine = a menaquinol + S-adenosyl-L-homocysteine + H(+) [RHEA:42640]
Member: 4-hydroxy-3-polyprenylbenzoate decarboxylase (EC 4.1.1.98). Genes: ubiD (DN412_00655, A0A370P2M1)
  a 4-hydroxy-3-(all-trans-polyprenyl)benzoate + H(+) = a 2-(all-trans-polyprenyl)phenol + CO2 [RHEA:41680]
Member: 3-demethylubiquinol 3-O-methyltransferase (EC 2.1.1.64); 2-polyprenyl-6-hydroxyphenol methylase (EC 2.1.1.222). Genes: ubiG (DN412_15655, A0A370NUM4)
  a 3-demethylubiquinol + S-adenosyl-L-methionine = a ubiquinol + S-adenosyl-L-homocysteine + H(+) [RHEA:44380]
  a 3-(all-trans-polyprenyl)benzene-1,2-diol + S-adenosyl-L-methionine = a 2-methoxy-6-(all-trans-polyprenyl)phenol + S-adenosyl-L-homocysteine + H(+) [RHEA:31411]
Member: 3-demethoxyubiquinol 3-hydroxylase (EC 1.14.99.60). Genes: coq7 (DN412_16800, A0A370NU21)
  a 5-methoxy-2-methyl-3-(all-trans-polyprenyl)benzene-1,4-diol + AH2 + O2 = a 3-demethylubiquinol + A + H2O [RHEA:50908]
Other members. Genes: DN412_24235 (A0A370NQ74), DN412_03785 (A0A370P0V2), ubiB (DN412_04100, A0A370P102), ubiK (DN412_04755, A0A370P1A5)
